A KEGG organism pathway
Organism: Thauera humireducens Piv1 (Prokaryotes > Bacteria > Betaproteobacteria > Thauera)
The steps and any description are KEGG's general ones. This genome's genes are matched to them by orthology.

Reaction sequence 1:
1. D-Fructose 6-phosphate => D-Glucosamine 6-phosphate. L-Glutamine + D-Fructose 6-phosphate <=> L-Glutamate + D-Glucosamine 6-phosphate (R00768, EC 2.6.1.16). Catalysed by glutamine---fructose-6-phosphate transaminase (isomerizing): glmS (C4PIVTH_0701).
2. D-Glucosamine 6-phosphate <=> alpha-D-Glucosamine 1-phosphate. alpha-D-Glucosamine 1-phosphate <=> D-Glucosamine 6-phosphate (R02060, EC 5.4.2.10). Catalysed by phosphoglucosamine mutase: glmM (C4PIVTH_2857).
3. alpha-D-Glucosamine 1-phosphate => N-Acetyl-alpha-D-glucosamine 1-phosphate. Acetyl-CoA + alpha-D-Glucosamine 1-phosphate <=> CoA + N-Acetyl-alpha-D-glucosamine 1-phosphate (R05332, EC 2.3.1.157). Catalysed by bifunctional UDP-N-acetylglucosamine pyrophosphorylase / glucosamine-1-phosphate N-acetyltransferase: glmU (C4PIVTH_0702).
4. N-Acetyl-alpha-D-glucosamine 1-phosphate => UDP-N-acetyl-alpha-D-glucosamine. UTP + N-Acetyl-alpha-D-glucosamine 1-phosphate <=> Diphosphate + UDP-N-acetyl-alpha-D-glucosamine (R00416, EC 2.7.7.23). Catalysed by bifunctional UDP-N-acetylglucosamine pyrophosphorylase / glucosamine-1-phosphate N-acetyltransferase: glmU.
5. UDP-N-acetyl-alpha-D-glucosamine => UDP-N-acetyl-3-(1-carboxyvinyl)-D-glucosamine. Phosphoenolpyruvate + UDP-N-acetyl-alpha-D-glucosamine <=> UDP-N-acetyl-3-(1-carboxyvinyl)-D-glucosamine + Orthophosphate (R00660, EC 2.5.1.7). Catalysed by UDP-N-acetylglucosamine 1-carboxyvinyltransferase: murA (C4PIVTH_0601).
6. UDP-N-acetyl-3-(1-carboxyvinyl)-D-glucosamine => UDP-N-acetylmuramate. UDP-N-acetylmuramate + NAD+ <=> UDP-N-acetyl-3-(1-carboxyvinyl)-D-glucosamine + NADH + H+ (R03191, EC 1.3.1.98). Catalysed by UDP-N-acetylmuramate dehydrogenase: murB (C4PIVTH_1000). Alternatively: UDP-N-acetylmuramate + NADP+ <=> UDP-N-acetyl-3-(1-carboxyvinyl)-D-glucosamine + NADPH + H+ (R03192, EC 1.3.1.98). Catalysed by UDP-N-acetylmuramate dehydrogenase: murB.

Reaction sequence 2:
1. alpha-D-Glucose => alpha-D-Glucose 6-phosphate. ATP + alpha-D-Glucose <=> ADP + alpha-D-Glucose 6-phosphate (R01786, EC 2.7.1.2). Catalysed by glucokinase: glk (C4PIVTH_3571).
2. alpha-D-Glucose 6-phosphate <=> D-Glucose 1-phosphate. D-Glucose 1-phosphate <=> alpha-D-Glucose 6-phosphate (R00959, EC 5.4.2.2). Catalysed by phosphoglucomutase: pgm (C4PIVTH_3567); phosphomannomutase / phosphoglucomutase: algC (C4PIVTH_0360).
3. D-Glucose 1-phosphate <=> UDP-glucose. UTP + D-Glucose 1-phosphate <=> Diphosphate + UDP-glucose (R00289, EC 2.7.7.9). Catalysed by UTP--glucose-1-phosphate uridylyltransferase: yngB (C4PIVTH_3756).

Reaction sequence 3:
1. D-Fructose 6-phosphate <=> D-Mannose 6-phosphate. D-Mannose 6-phosphate <=> D-Fructose 6-phosphate (R00772, EC 5.3.1.8). Catalysed by mannose-1-phosphate guanylyltransferase / mannose-6-phosphate isomerase: cpsB (C4PIVTH_3723).
2. D-Mannose 6-phosphate <=> D-Mannose 1-phosphate (R01818, EC 5.4.2.8). Catalysed by phosphomannomutase / phosphoglucomutase: algC.
3. D-Mannose 1-phosphate <=> GDP-mannose. GTP + D-Mannose 1-phosphate <=> Diphosphate + GDP-mannose (R00885, EC 2.7.7.13). Catalysed by mannose-1-phosphate guanylyltransferase / mannose-6-phosphate isomerase: cpsB.

Reaction sequence 4:
1. UDP-glucose => UDP-glucuronate. UDP-glucose + H2O + 2 NAD+ <=> UDP-glucuronate + 2 NADH + 2 H+ (R00286, EC 1.1.1.22). Catalysed by UDPglucose 6-dehydrogenase: udg (C4PIVTH_1698).
2. UDP-glucuronate <=> UDP-D-galacturonate (R01385, EC 5.1.3.6). Catalysed by UDP-glucuronate 4-epimerase: C4PIVTH_2143.

Reaction sequence 5 (genes listed for only part of it):
1. 1,6-Anhydro-N-acetyl-beta-muramate => N-Acetylmuramic acid 6-phosphate. Reaction R12755. No gene is listed for this step.
2. N-Acetylmuramic acid 6-phosphate => N-Acetylmuramate. Reaction R11785. No gene is listed for this step.
3. N-Acetylmuramate => N-Acetylmuramic acid alpha-1-phosphate. N-Acetylmuramate + ATP <=> N-Acetylmuramic acid alpha-1-phosphate + ADP (R11024, EC 2.7.1.221). Catalysed by N-acetylmuramate 1-kinase: amgK (C4PIVTH_2313).
4. N-Acetylmuramic acid alpha-1-phosphate => UDP-N-acetylmuramate. N-Acetylmuramic acid alpha-1-phosphate + UTP <=> UDP-N-acetylmuramate + Diphosphate (R11025, EC 2.7.7.99). Catalysed by N-acetyl-alpha-D-muramate 1-phosphate uridylyltransferase: murU (C4PIVTH_2312).

Further reactions:
- UDP-glucose <=> UDP-alpha-D-galactose (R00291, EC 5.1.3.2). Catalysed by UDP-glucose 4-epimerase: galE (C4PIVTH_2024).
- UDP-N-acetyl-alpha-D-glucosamine <=> UDP-N-acetyl-D-mannosamine (R00420, EC 5.1.3.14). Catalysed by UDP-N-acetylglucosamine 2-epimerase (non-hydrolysing): wecB (C4PIVTH_2056).
- N-Acetyl-D-glucosamine => N-Acetyl-alpha-D-glucosamine 1-phosphate. N-Acetyl-D-glucosamine + ATP <=> N-Acetyl-alpha-D-glucosamine 1-phosphate + ADP (R08968, EC 2.7.1.162, 2.7.1.-). Catalysed by N-acetylmuramate 1-kinase: amgK.
- Chitobiose => N-Acetyl-D-glucosamine. Chitobiose + H2O <=> 2 N-Acetyl-D-glucosamine (R00022, EC 3.2.1.52). Catalysed by beta-N-acetylhexosaminidase: nagZ (C4PIVTH_3941).
- alpha-D-Glucose 6-phosphate <=> beta-D-Fructose 6-phosphate (R02740, EC 5.3.1.9). Catalysed by glucose-6-phosphate isomerase: pgi (C4PIVTH_3570).
- alpha-D-Glucose 6-phosphate <=> D-Fructose 6-phosphate (R13199, EC 5.3.1.9). Catalysed by glucose-6-phosphate isomerase: pgi.
- D-Glucose 1-phosphate <=> ADP-glucose. ATP + D-Glucose 1-phosphate <=> Diphosphate + ADP-glucose (R00948, EC 2.7.7.27). Catalysed by glucose-1-phosphate adenylyltransferase: glgC (C4PIVTH_3566).
- D-Glucose 1-phosphate => dTDP-glucose. dTTP + D-Glucose 1-phosphate <=> Diphosphate + dTDP-glucose (R02328, EC 2.7.7.24). Catalysed by glucose-1-phosphate thymidylyltransferase: rfbA (C4PIVTH_1595).
- D-Mannose => D-Mannose 6-phosphate. Protein N(pi)-phospho-L-histidine + D-Mannose <=> Protein histidine + D-Mannose 6-phosphate (R02630, EC 2.7.1.191). Catalysed by mannose PTS system EIIA component: C4PIVTH_1208.
- D-Fructose => D-Fructose 6-phosphate. ATP + D-Fructose <=> ADP + D-Fructose 6-phosphate (R00760, EC 2.7.1.4). Catalysed by fructokinase: mak (C4PIVTH_1258).

Name of this pathway: Amino sugar and nucleotide sugar metabolism - Thauera humireducens Piv1
KEGG pathway thau00520
Class: Metabolism > Glycan biosynthesis and metabolism

Modules complete in this genome:
- UDP-Glc biosynthesis, Glc => UDP-Glc (M00549)
- UDP-GlcNAc biosynthesis, prokaryotes, Fru-6P => UDP-GlcNAc (M00909)
- UDP-MurNAc biosynthesis, Fru-6P => UDP-MurNAc (M00995)
- UDP-GlcA/GalA biosynthesis, UDP-Glc => UDP-GlcA => UDP-GalA (M00999)
- GDP-Man biosynthesis, Fru-6P => GDP-Man (M01000)
